CTP biosynthesis via de novo pathway in Ustilago bromivora

Class: Pyrimidine metabolism. Proteins placed by automatic annotation (unreviewed entries).

Sub-pathway: CTP from UDP
Step 2 of 2: CTP synthase (glutamine hydrolyzing) (EC 6.3.4.2). Genes: UBRO2_04804 (A0A1K0FUP3)
  UTP + L-glutamine + ATP + H2O = CTP + L-glutamate + ADP + phosphate + 2 H(+) [RHEA:26426]
